Other glycan degradation - Streptomyces nigrescens
KEGG pathway snig00511
Organism: Streptomyces nigrescens (Prokaryotes > Bacteria > Actinomycetota > Streptomyces)
The steps and any description are KEGG's general ones. This genome's genes are matched to them by orthology.
Class: Metabolism > Glycan biosynthesis and metabolism

## Genes
  HEK616_22570: hypothetical protein [K01186; EC 3.2.1.18]
  HEK616_46510: neuramidase [K01186; EC 3.2.1.18]
  lacZ (HEK616_44200): beta-galactosidase [K01190; EC 3.2.1.23]
  HEK616_04300: beta-N-acetylhexosaminidase [K12373; EC 3.2.1.52]
  HEK616_05740: beta-N-acetylhexosaminidase [K12373; EC 3.2.1.52]
  HEK616_61540: hypothetical protein [K12373; EC 3.2.1.52]
  HEK616_41780: alpha-mannosidase [K01191; EC 3.2.1.24]
  HEK616_49230: alpha-mannosidase [K01191; EC 3.2.1.24]
  HEK616_07470: hypothetical protein [K01206; EC 3.2.1.51]
  HEK616_44880: hypothetical protein [K01206; EC 3.2.1.51]
  srfJ (HEK616_45010): glucosylceramidase [K01201; EC 3.2.1.45]
